A KEGG organism pathway
Organism: Aureimonas sp. SA4125 (Prokaryotes > Bacteria > Alphaproteobacteria > Aureimonas)
Projected from a reference pathway through KEGG orthologs, so not all of it need apply to this organism.

Reaction sequence 1:
1. GTP => (8S)-3',8-Cyclo-7,8-dihydroguanosine 5'-triphosphate. GTP + S-Adenosyl-L-methionine + Reduced acceptor <=> (8S)-3',8-Cyclo-7,8-dihydroguanosine 5'-triphosphate + 5'-Deoxyadenosine + L-Methionine + Acceptor (R09394, EC 4.1.99.22). Catalysed by GTP 3',8-cyclase: moaA (Sa4125_28460).
2. (8S)-3',8-Cyclo-7,8-dihydroguanosine 5'-triphosphate => Precursor Z. (8S)-3',8-Cyclo-7,8-dihydroguanosine 5'-triphosphate + H2O <=> Precursor Z + Diphosphate (R11372, EC 4.6.1.17). Catalysed by cyclic pyranopterin monophosphate synthase: moaC (Sa4125_22300).
3. Precursor Z => Molybdopterin. Precursor Z + 2 Thiocarboxy-[sulfur-carrier protein] <=> Molybdopterin + 2 Sulfur-carrier protein (R09395, EC 2.8.1.12). Catalysed by molybdopterin synthase catalytic subunit: Sa4125_13240.
4. Molybdopterin => Adenylated molybdopterin. ATP + Molybdopterin <=> Diphosphate + Adenylated molybdopterin (R09726, EC 2.7.7.75). Catalysed by molybdopterin adenylyltransferase: Sa4125_05950.
5. Adenylated molybdopterin => Molybdoenzyme molybdenum cofactor. Adenylated molybdopterin + Molybdate <=> Molybdoenzyme molybdenum cofactor + AMP + H2O (R09735, EC 2.10.1.1). Catalysed by molybdopterin molybdotransferase: moeA (Sa4125_16890), Sa4125_16920, Sa4125_22310.

Reaction sequence 2 (genes listed for only part of it):
1. GTP => Formamidopyrimidine nucleoside triphosphate. GTP + H2O <=> Formamidopyrimidine nucleoside triphosphate (R00428, EC 3.5.4.16). Catalysed by GTP cyclohydrolase IA: folE (Sa4125_24610).
2. Formamidopyrimidine nucleoside triphosphate => 2,5-Diaminopyrimidine nucleoside triphosphate. Formamidopyrimidine nucleoside triphosphate + H2O <=> 2,5-Diaminopyrimidine nucleoside triphosphate + Formate (R05046, EC 3.5.4.16). Catalysed by GTP cyclohydrolase IA: folE.
3. 2,5-Diaminopyrimidine nucleoside triphosphate <=> 2,5-Diamino-6-(5'-triphosphoryl-3',4'-trihydroxy-2'-oxopentyl)-amino-4-oxopyrimidine (R05048, EC 3.5.4.16). Catalysed by GTP cyclohydrolase IA: folE.
4. 2,5-Diamino-6-(5'-triphosphoryl-3',4'-trihydroxy-2'-oxopentyl)-amino-4-oxopyrimidine => 7,8-Dihydroneopterin 3'-triphosphate. 7,8-Dihydroneopterin 3'-triphosphate + H2O <=> 2,5-Diamino-6-(5'-triphosphoryl-3',4'-trihydroxy-2'-oxopentyl)-amino-4-oxopyrimidine (R04639, EC 3.5.4.16). Catalysed by GTP cyclohydrolase IA: folE.
5. 7,8-Dihydroneopterin 3'-triphosphate => Dihydroneopterin phosphate. Reaction R04638. No gene is listed for this step.
6. Dihydroneopterin phosphate => 7,8-Dihydroneopterin. Reaction R04621. No gene is listed for this step.
- Alternative to steps 5-6: 7,8-Dihydroneopterin 3'-triphosphate => 7,8-Dihydroneopterin. 7,8-Dihydroneopterin 3'-triphosphate + 3 H2O <=> 7,8-Dihydroneopterin + 3 Orthophosphate (R04620, EC 3.1.3.1). Catalysed by alkaline phosphatase: phoA (Sa4125_37540).
7. 7,8-Dihydroneopterin => 6-(Hydroxymethyl)-7,8-dihydropterin. Reaction R03504. No gene is listed for this step.
8. 6-(Hydroxymethyl)-7,8-dihydropterin => 6-Hydroxymethyl-7,8-dihydropterin diphosphate. ATP + 6-(Hydroxymethyl)-7,8-dihydropterin <=> AMP + 6-Hydroxymethyl-7,8-dihydropterin diphosphate (R03503, EC 2.7.6.3). Catalysed by 2-amino-4-hydroxy-6-hydroxymethyldihydropteridine diphosphokinase: folK (Sa4125_26340).
9. From the product of step 7: 6-(Hydroxymethyl)-7,8-dihydropterin => Dihydropteroate. 6-(Hydroxymethyl)-7,8-dihydropterin + 4-Aminobenzoate <=> Dihydropteroate + H2O (R03066, EC 2.5.1.15). Catalysed by dihydropteroate synthase: folP (Sa4125_26350).
10. From the product of step 8: 6-Hydroxymethyl-7,8-dihydropterin diphosphate => Dihydropteroate. 6-Hydroxymethyl-7,8-dihydropterin diphosphate + 4-Aminobenzoate <=> Diphosphate + Dihydropteroate (R03067, EC 2.5.1.15). Catalysed by dihydropteroate synthase: folP.
11. Dihydropteroate => Dihydrofolate. ATP + Dihydropteroate + L-Glutamate <=> ADP + Orthophosphate + Dihydrofolate (R02237, EC 6.3.2.12, 6.3.2.17). Catalysed by dihydrofolate synthase / folylpolyglutamate synthase: Sa4125_44690.
12. Dihydrofolate <=> Tetrahydrofolate. Tetrahydrofolate + NAD+ <=> Dihydrofolate + NADH + H+ (R00936, EC 1.5.1.3). Catalysed by dihydrofolate reductase: Sa4125_30730. Alternatively: Tetrahydrofolate + NADP+ <=> Dihydrofolate + NADPH + H+ (R00939, EC 1.5.1.3). Catalysed by dihydrofolate reductase: Sa4125_30730.

Further reactions:
- GTP => 2,5-Diamino-6-(5-phospho-D-ribosylamino)pyrimidin-4(3H)-one. GTP + 4 H2O <=> Formate + 2,5-Diamino-6-(5-phospho-D-ribosylamino)pyrimidin-4(3H)-one + 2 Orthophosphate (R00425, EC 3.5.4.25). Catalysed by GTP cyclohydrolase II: ribA (Sa4125_39920); 3,4-dihydroxy 2-butanone 4-phosphate synthase / GTP cyclohydrolase II: ribB (Sa4125_08220).
- 7-Cyano-7-carbaguanine => 7-Aminomethyl-7-carbaguanine. 7-Aminomethyl-7-carbaguanine + 2 NADP+ <=> 7-Cyano-7-carbaguanine + 2 NADPH + 2 H+ (R07605, EC 1.7.1.13). Catalysed by 7-cyano-7-deazaguanine reductase: queF (Sa4125_08230).
- Dihydrofolate <=> Folate. Dihydrofolate + NAD+ <=> Folate + NADH + H+ (R02235, EC 1.5.1.3). Catalysed by dihydrofolate reductase: Sa4125_30730.
- Folate => Tetrahydrofolate. Tetrahydrofolate + 2 NAD+ <=> Folate + 2 NADH + 2 H+ (R00937, EC 1.5.1.3). Catalysed by dihydrofolate reductase: Sa4125_30730.
- Tetrahydrofolate <=> THF-L-glutamate. ATP + Tetrahydrofolate + L-Glutamate <=> ADP + Orthophosphate + THF-L-glutamate (R00942, EC 6.3.2.17). Catalysed by dihydrofolate synthase / folylpolyglutamate synthase: Sa4125_44690.
- Folate => Tetrahydrofolate. Tetrahydrofolate + 2 NADP+ <=> Folate + 2 NADPH + 2 H+ (R00940, EC 1.5.1.3). Catalysed by dihydrofolate reductase: Sa4125_30730.
- Dihydrofolate <=> Folate. Dihydrofolate + NADP+ <=> Folate + NADPH + H+ (R02236, EC 1.5.1.3). Catalysed by dihydrofolate reductase: Sa4125_30730.
- 4a-Hydroxytetrahydrobiopterin => Dihydrobiopterin. 4a-Hydroxytetrahydrobiopterin <=> Dihydrobiopterin + H2O (R04734, EC 4.2.1.96). Catalysed by 4a-hydroxytetrahydrobiopterin dehydratase: Sa4125_38490.
- 7,8-Dihydrobiopterin => Tetrahydrobiopterin. Tetrahydrobiopterin + NADP+ <=> 7,8-Dihydrobiopterin + NADPH + H+ (R11765, EC 1.5.1.3). Catalysed by dihydrofolate reductase: Sa4125_30730.
- Molybdoenzyme molybdenum cofactor => Guanylyl molybdenum cofactor. Molybdoenzyme molybdenum cofactor + GTP <=> Guanylyl molybdenum cofactor + Diphosphate (R11581, EC 2.7.7.77). Catalysed by molybdenum cofactor guanylyltransferase: mobA (Sa4125_16910).
- Chorismate => 4-Amino-4-deoxychorismate. Chorismate + L-Glutamine <=> 4-Amino-4-deoxychorismate + L-Glutamate (R01716, EC 2.6.1.85). Catalysed by para-aminobenzoate synthetase component II: pabA (Sa4125_01540); para-aminobenzoate synthetase component I: pabB (Sa4125_01550).
- 7,8-Dihydromethanopterin => 5,6,7,8-Tetrahydromethanopterin. 5,6,7,8-Tetrahydromethanopterin + NADP+ <=> 7,8-Dihydromethanopterin + H+ + NADPH (R03388, EC 1.5.1.47). Catalysed by dihydromethanopterin reductase: Sa4125_01520.
- 5-Phospho-alpha-D-ribose 1-diphosphate + 4-Hydroxybenzoate => 4-(beta-D-Ribofuranosyl)phenol 5'-phosphate. 5-Phospho-alpha-D-ribose 1-diphosphate + 4-Hydroxybenzoate <=> 4-(beta-D-Ribofuranosyl)phenol 5'-phosphate + CO2 + Diphosphate (R11102, EC 2.4.2.54). Catalysed by beta-ribofuranosylaminobenzene 5'-phosphate synthase: Sa4125_38500.
- THF-polyglutamate <=> THF-polyglutamate. ATP + THF-polyglutamate(n) + L-Glutamate <=> ADP + Orthophosphate + THF-polyglutamate(n+1) (R04241, EC 6.3.2.17). Catalysed by dihydrofolate synthase / folylpolyglutamate synthase: Sa4125_44690.

This pathway is Folate biosynthesis - Aureimonas sp. SA4125.
KEGG pathway auz00790
Class: Metabolism > Metabolism of cofactors and vitamins

Modules complete in this genome:
- Molybdenum cofactor biosynthesis, GTP => molybdenum cofactor (M00880)
